Pathway: Teichoic acid biosynthesis - Thermodesulfobium narugense
KEGG pathway tnr00552
Organism: Thermodesulfobium narugense (Prokaryotes > Bacteria > Thermodesulfobiota > Thermodesulfobium)
Projected from a reference pathway through KEGG orthologs, so not all of it need apply to this organism.
Only part of this genome's gene assignments is listed here.
Class: Metabolism > Glycan biosynthesis and metabolism

Teichoic acids (TAs) are a class of cell surface glycopolymers found in the cell wall of Gram-positive bacteria. They are anionic polymers consisting of glycerol phosphate (GroP) or ribitol phosphate (RboP) repeat units linked by phosphodiester bonds. There are two types of teichoic acids: wall teichoic acid (WTA), which is attached to peptidoglycan by a disaccharide linkage unit, and lipoteichoic acid (LTA), which is attached to the plasma membrane by the Glc-DAG anchor. The repat units of both WTA and LTA may further be modified by glycosyl residues and/or D-alanine esters, generating structural variations.

## Reactions
- di-trans,poly-cis-Undecaprenyl diphosphate => di-trans,poly-cis-Undecaprenyl phosphate. di-trans,poly-cis-Undecaprenyl diphosphate + H2O <=> di-trans,poly-cis-Undecaprenyl phosphate + Orthophosphate (R05627, EC 3.6.1.27). Catalysed by undecaprenyl-diphosphatase: Thena_0847.
- UDP-N-acetyl-D-glucosamine + di-trans,poly-cis-Undecaprenyl phosphate => N-Acetyl-alpha-D-glucosaminyl-diphospho-ditrans,octacis-undecaprenol. UDP-N-acetyl-D-glucosamine + di-trans,poly-cis-Undecaprenyl phosphate <=> N-Acetyl-alpha-D-glucosaminyl-diphospho-ditrans,octacis-undecaprenol + UMP (R12859, EC 2.7.8.33). Catalysed by UDP-GlcNAc:undecaprenyl-phosphate/decaprenyl-phosphate GlcNAc-1-phosphate transferase: Thena_0588.
- N-Acetyl-alpha-D-glucosaminyl-diphospho-ditrans,octacis-undecaprenol + UDP-N-acetyl-D-mannosamine => N-Acetyl-beta-D-mannosaminyl-(1->4)-N-acetyl-alpha-D-glucosaminyl-diphospho-ditrans,octacis-undecaprenol. UDP-N-acetyl-D-mannosamine + N-Acetyl-alpha-D-glucosaminyl-diphospho-ditrans,octacis-undecaprenol <=> N-Acetyl-beta-D-mannosaminyl-(1->4)-N-acetyl-alpha-D-glucosaminyl-diphospho-ditrans,octacis-undecaprenol + UDP (R06129, EC 2.4.1.187). Catalysed by N-acetylglucosaminyldiphosphoundecaprenol N-acetyl-beta-D-mannosaminyltransferase: Thena_0294.

## Other genes on the map
- Thena_0675: polyisoprenyl-teichoic acid--peptidoglycan teichoic acid transferase [K01005; EC 2.7.8.-]
